AGORA2 Paenisporosarcina sp TG 14: Pyrimidine catabolism
Organism: Paenisporosarcina sp TG 14
14 reactions and 8 genes.
Reactions are grouped by the subsystem they have in other AGORA2 strains.

1. DCMP Deaminase, EC 3.5.4.12
   dCMP + H2O + H+ <-> dUMP + Ammonium  (cytoplasm)
   Genes: C406_RS0108395

2. 5-Nucleotidase (dUMP), EC 3.1.3.5, 3.1.3.89
   dUMP + H2O -> Deoxyuridine + phosphate  (cytoplasm)
   Genes: C406_RS0117080 or C406_RS19870 or C406_RS19460

3. Dihydropyrimidinase (5, 6-Dihydrouracil), EC 3.5.2.2
   5,6-dihydrouracil + H2O -> N-carbamoyl-beta-alaninate + H+  (cytoplasm)
   Genes: C406_RS0105950

4. Dihydropyrimidinase (Dihydrothymine), EC 3.5.2.2
   5,6-dihydrothymine + H2O -> 3-Ureidoisobutyrate + H+  (cytoplasm)
   Genes: C406_RS0105950

5. Dihydrouracil Dehydrogenase (NADP), EC 1.3.1.2
   5,6-dihydrouracil + NADP+ <-> H+ + NADPH + uracil  (cytoplasm)
   Genes: C406_RS0105945

6. Pyrimidine-Nucleoside Phosphorylase (Uracil), EC 2.4.2.2, 2.4.2.3
   phosphate + Uridine <-> alpha-D-Ribose 1-phosphate + uracil  (cytoplasm)
   Genes: C406_RS0109610

7. pyrimidine nucleoside phosphorylase cytosine, EC 2.4.2.2
   cytosine + alpha-D-Ribose 1-phosphate <-> Cytidine + phosphate  (cytoplasm)
   Genes: C406_RS0109610

8. Cytidine Deaminase, EC 3.5.4.5
   Cytidine + H2O + H+ -> Ammonium + Uridine  (cytoplasm)
   Genes: C406_RS0108265

9. Dihydrothymin Dehydrogenase (NADP), EC 1.3.1.2
   5,6-dihydrothymine + NADP+ <-> H+ + NADPH + Thymine  (cytoplasm)
   Genes: C406_RS0105945

10. 5-Nucleotidase (UMP), EC 3.1.3.5
   H2O + UMP -> phosphate + Uridine  (cytoplasm)
   Genes: C406_RS0117080 or C406_RS19870

11. 5-Nucleotidase (dCMP), EC 3.1.3.5, 3.1.3.89
   dCMP + H2O -> Deoxycytidine + phosphate  (cytoplasm)
   Genes: C406_RS19870 or C406_RS0117080

12. Deoxycytidine Deaminase, EC 3.5.4.5
   Deoxycytidine + H2O + H+ -> Deoxyuridine + Ammonium  (cytoplasm)
   Genes: C406_RS0108265

13. 5-Nucleotidase (CMP), EC 3.1.3.5, 3.1.3.91
   CMP + H2O -> Cytidine + phosphate  (cytoplasm)
   Genes: C406_RS0117080 or C406_RS19870

14. 5-Nucleotidase (dTMP), EC 3.1.3.35, 3.1.3.5, 3.1.3.89
   dTMP + H2O -> phosphate + Thymidine  (cytoplasm)
   Genes: C406_RS0117080 or C406_RS19870